Ascorbate and aldarate metabolism - Chitinophaga agri
KEGG pathway chih00053
Organism: Chitinophaga agri (Prokaryotes > Bacteria > Bacteroidota > Chitinophaga)
The steps and any description are KEGG's general ones. This genome's genes are matched to them by orthology.
Class: Metabolism > Carbohydrate metabolism

## Reactions
* UDP-glucose => UDP-glucuronate. UDP-glucose + H2O + 2 NAD+ <=> UDP-glucuronate + 2 NADH + 2 H+ (R00286, EC 1.1.1.22). Catalysed by UDPglucose 6-dehydrogenase: GWR21_23030, GWR21_27065.
* beta-D-Glucuronoside => D-Glucuronate. H2O + beta-D-Glucuronoside <=> D-Glucuronate + Alcohol (R01478, EC 3.2.1.31). Catalysed by beta-glucuronidase: GWR21_06325.
* L-Gulonate <=> L-Gulono-1,4-lactone. L-Gulono-1,4-lactone + H2O <=> L-Gulonate (R02933, EC 3.1.1.17). Catalysed by gluconolactonase: GWR21_27630.
* L-Ribulose 5-phosphate <=> D-Xylulose 5-phosphate (R05850, EC 5.1.3.4). Catalysed by L-ribulose-5-phosphate 4-epimerase: GWR21_03330.
* myo-Inositol => D-Glucuronate. myo-Inositol + Oxygen <=> D-Glucuronate + H2O (R01184, EC 1.13.99.1). Catalysed by inositol oxygenase: GWR21_01230.
* D-Glucuronolactone <=> D-Glucarate. D-Glucuronolactone + NAD+ + 2 H2O <=> D-Glucarate + NADH + H+ (R02957, EC 1.2.1.3). Catalysed by aldehyde dehydrogenase (NAD+): GWR21_01925, GWR21_17890.
* 2,5-Dioxopentanoate <=> 2-Oxoglutarate. 2,5-Dioxopentanoate + NADP+ + H2O <=> 2-Oxoglutarate + NADPH + H+ (R00264, EC 1.2.1.26, 1.2.1.3). Catalysed by aldehyde dehydrogenase (NAD+): GWR21_01925, GWR21_17890; 2,5-dioxopentanoate dehydrogenase: GWR21_08475.
* L-Arabinonate <=> 2-Dehydro-3-deoxy-L-arabinonate. L-Arabinonate <=> 2-Dehydro-3-deoxy-L-arabinonate + H2O (R02522, EC 4.2.1.25). Catalysed by L-arabonate dehydrase: GWR21_01735.
